Organism: Bernardetia litoralis DSM 6794. Proteins placed by automatic annotation (unreviewed entries).

Sub-pathway: L-valine from pyruvate
Step 1 of 4: acetolactate synthase (EC 2.2.1.6). Genes: Fleli_1421 (I4AIR3), Fleli_1422 (I4AIR4)
  2 pyruvate + H(+) = (2S)-2-acetolactate + CO2 [RHEA:25249]
Step 3 of 4: dihydroxy-acid dehydratase (EC 4.2.1.9). Genes: ilvD (Fleli_1420, I4AIR2)
  (2R)-2,3-dihydroxy-3-methylbutanoate = 3-methyl-2-oxobutanoate + H2O [RHEA:24809]
  (2R,3R)-2,3-dihydroxy-3-methylpentanoate = (S)-3-methyl-2-oxopentanoate + H2O [RHEA:27694]
Step 4 of 4: branched-chain-amino-acid transaminase (EC 2.6.1.42). Genes: Fleli_0251 (I4AFK5)
  L-isoleucine + 2-oxoglutarate = (S)-3-methyl-2-oxopentanoate + L-glutamate [RHEA:24801]
  L-valine + 2-oxoglutarate = 3-methyl-2-oxobutanoate + L-glutamate [RHEA:24813]
  L-leucine + 2-oxoglutarate = 4-methyl-2-oxopentanoate + L-glutamate [RHEA:18321]

Not placed at a step:
Other members. Genes: Fleli_1423 (I4AIR5)

Pathway: L-valine biosynthesis (amino-acid biosynthesis) in Bernardetia litoralis DSM 6794.
